One subsystem of EMBL GEMs Couchioplanes caeruleus subsp caeruleus DSM 43634, a genome-scale metabolic model of Couchioplanes caeruleus subsp caeruleus DSM 43634: 3 reactions and 8 genes.
The model file names no subsystems; reactions are grouped by the subsystem or pathway that their identifiers have in BiGG, VMH, KEGG or MetaCyc, so a group may be only a fragment of its pathway.

- Crotonoyl-CoA + H+ + Nicotinamide adenine dinucleotide - reduced -> Butanoyl-CoA + Nicotinamide adenine dinucleotide in the cytosol. Acyl-CoA dehydrogenase (butanoyl-CoA) (EC 1.3.99.2), encoded by WP_071804014.1 or WP_071804316.1 or WP_071806815.1 or WP_084556024.1.
- H+ + Trans-Hex-2-enoyl-CoA + Nicotinamide adenine dinucleotide - reduced -> Hexanoyl-CoA (n-C6:0CoA) + Nicotinamide adenine dinucleotide in the cytosol. Acyl-CoA dehydrogenase (hexanoyl-CoA) (EC 1.3.1.44), encoded by WP_071804316.1 or WP_071806815.1 or WP_084556024.1.
- ATP + Coenzyme A + Tetradecanoate (n-C14:0) -> AMP + Diphosphate + Tetradecanoyl-CoA (n-C14:0CoA) in the cytosol. Fatty acid  CoA ligase  tetradecanoate, encoded by WP_071804974.1 or WP_071809867.1 or WP_071810341.1 or WP_084556026.1.

Genes: WP_071804014.1, WP_071804316.1, WP_071806815.1, WP_084556024.1, WP_071804974.1, WP_071809867.1, WP_071810341.1, WP_084556026.1

Subsystem: Fatty Acid Degradation